# Serratia ureilytica CBD1

Carbohydrate-active enzymes of this genome, by CAZy family (locus or protein name [GenBank protein]).
Taxonomy ID: 300181
Lineage: cellular organisms; Bacteria; Pseudomonadati; Pseudomonadota; Gammaproteobacteria; Enterobacterales; Yersiniaceae; Serratia
Glycoside Hydrolases (GH) in 32 proteins; GlycosylTransferases (GT) in 40 proteins; Polysaccharide Lyases (PL) in 1 proteins; Carbohydrate Esterases (CE) in 2 proteins; Auxiliary Activitys (AA) in 2 proteins; Carbohydrate-Binding Modules (CBM) in 11 proteins

GH1
  AB3M76_00135 [XIF47237.1]
  AB3M76_04490 [XIF47955.1]
GH2
  AB3M76_07745 [XIF48491.1]
GH3
  AB3M76_13080 (NagZ) [XIF45635.1]
  AB3M76_18725 (BglX) [XIF46576.1]
GH4
  AB3M76_01405 [XIF47444.1]
GH8
  AB3M76_22135 (fragment) [XIF47129.1]
GH13
  AB3M76_20725 (TreC) [XIF46910.1]
GH18
  AB3M76_10580 [XIF48944.1]
  AB3M76_00070 [XIF47230.1]
GH18+CBM12
  AB3M76_19570 [XIF46710.1]
GH18+CBM5
  AB3M76_14985 [XIF45947.1]
GH23
  AB3M76_03895 [XIF49101.1]
  AB3M76_09545 [XIF48791.1]
  AB3M76_04440 (MltC) [XIF47947.1]
  AB3M76_05795 (SltY) [XIF49133.1]
GH23+CBM50+CBM50
  AB3M76_04815 (MltD) [XIF47997.1]
GH24
  AB3M76_15930 [XIF46115.1]
  AB3M76_04655 [XIF47979.1]
GH31
  AB3M76_15475 [XIF46029.1]
GH32
  AB3M76_03965 [XIF49103.1]
  AB3M76_09155 [XIF48729.1]
GH39
  AB3M76_17955 [XIF46444.1]
GH73
  AB3M76_12595 (FlgJ) [XIF45560.1]
GH77
  AB3M76_01190 (MalQ) [XIF47405.1]
GH102
  AB3M76_16995 (MltA) [XIF46291.1]
GH103
  AB3M76_11835 [XIF49224.1]
GH186
  AB3M76_13435 (MdoG) [XIF45696.1]
GHnc
  AB3M76_04170 [XIF47900.1]
GT1
  AB3M76_05950 [XIF49136.1]
GT2
  AB3M76_00870 [XIF47349.1]
  AB3M76_12130 [XIF49229.1]
  AB3M76_06800 [XIF48330.1]
  AB3M76_13430 (MdoH) [XIF45695.1]
  AB3M76_09685 (ArnC) [XIF48808.1]
  AB3M76_07845 [XIF48507.1]
  AB3M76_06795 [XIF48329.1]
  AB3M76_12330 [XIF45514.1]
GT4
  AB3M76_18035 [XIF46455.1]
  AB3M76_17990 [XIF46449.1]
  AB3M76_17985 [XIF46448.1]
  AB3M76_12325 [XIF45513.1]
  AB3M76_00890 [XIF47353.1]
  AB3M76_00885 [XIF47352.1]
  AB3M76_00920 [XIF47359.1]
GT5
  AB3M76_01110 (GlgA) [XIF47390.1]
GT9
  AB3M76_00905 [XIF47356.1]
  AB3M76_00925 (RfaC) [XIF47360.1]
  AB3M76_00895 (RfaQ) [XIF47354.1]
  AB3M76_19870 (RfaQ) [XIF46759.1]
  AB3M76_00880 [XIF47351.1]
  AB3M76_00930 (RfaF) [XIF47361.1]
GT19
  AB3M76_16820 (LpxB) [XIF46257.1]
GT26
  AB3M76_22245 (WecG) [XIF47150.1]
GT28
  AB3M76_06235 (MurG) [XIF48235.1]
GT30
  AB3M76_00875 (WaaA) [XIF47350.1]
GT35
  AB3M76_01115 (GlgP) [XIF47391.1]
  AB3M76_01185 (MalP) [XIF47404.1]
GT51
  AB3M76_03245 (MtgA) [XIF47745.1]
  AB3M76_01315 (MrcA) [XIF47426.1]
  AB3M76_17730 (MrcB) [XIF46411.1]
  AB3M76_16920 (PbpC) [XIF46276.1]
GT56
  AB3M76_22235 [XIF47148.1]
GT83
  AB3M76_09700 (ArnT) [XIF48810.1]
GT119
  AB3M76_19715 (MrdB) [XIF46733.1]
  AB3M76_06230 (FtsW) [XIF48234.1]
GT120
  AB3M76_22240 (WzyE) [XIF47149.1]
GT121
  AB3M76_00915 [XIF47358.1]
GTnc
  AB3M76_17960 [XIF46445.1]
PL38
  AB3M76_11305 [XIF49062.1]
CE9
  AB3M76_19555 (NagA) [XIF46707.1]
CE11
  AB3M76_06265 (LpxC) [XIF48240.1]
AA10
  AB3M76_15005 [XIF45948.1]
AA10+CBM73
  AB3M76_20215 (GbpA) [XIF46819.1]
CBM34+GH13
  AB3M76_05430 (MalZ) [XIF48104.1]
CBM48+GH13
  AB3M76_01095 (GlgB) [XIF47387.1]
  AB3M76_01100 (GlgX) [XIF47388.1]
CBM50
  AB3M76_12305 (LysM) [XIF45512.1]
  AB3M76_11935 (MepM) [XIF45449.1]
  AB3M76_06560 (NlpD) [XIF48296.1]
CBM50+CBM50
  AB3M76_21195 (AmiB) [XIF49329.1]